Organism: Cenchrus purpureus
Source: MapMan bin assignment (PLAZA 5.0)

Genes assigned to this bin (2):
- GWHGAORA055651
- GWHGAORA027224

MapMan bin: Lipid metabolism > fatty acid biosynthesis > mitochondrial fatty acid synthase (mtFAS) system > malonyl-CoA:ACP transacylase (MCAT)
Identifier: 5.1.5.4
Parent bin: Lipid metabolism > fatty acid biosynthesis > mitochondrial fatty acid synthase (mtFAS) system
